# Mismatch repair - Cutibacterium granulosum
KEGG pathway cgrn03430
Organism: Cutibacterium granulosum (Prokaryotes > Bacteria > Actinomycetota > Cutibacterium)
Projected from a reference pathway through KEGG orthologs, so not all of it need apply to this organism.
Class: Genetic Information Processing > Replication and repair

[Genes]
pcrA_1 (4412665_01445): ATP-dependent DNA helicase pcrA [K03657; EC 5.6.2.4]
pcrA_2 (4412665_01450): ATP-dependent DNA helicase pcrA [K03657; EC 5.6.2.4]
pcrA_3 (4412665_01825): ATP-dependent DNA helicase pcrA [K03657; EC 5.6.2.4]
xseA (4412665_00879): Exodeoxyribonuclease 7 large subunit [K03601; EC 3.1.11.6]
4412665_00878: exodeoxyribonuclease VII small subunit [K03602; EC 3.1.11.6]
ssb (4412665_01639): Helix-destabilizing protein [K03111]
ssb2 (4412665_00346): Helix-destabilizing protein 2 [K03111]
dnaE (4412665_01359): DNA polymerase III subunit alpha [K02337; EC 2.7.7.7]
dnaN (4412665_00422): DNA polymerase III subunit beta [K02338; EC 2.7.7.7]
dnaX_2 (4412665_00594): DNA polymerase III subunit tau [K02343; EC 2.7.7.7]
4412665_01019: DNA polymerase III, delta subunit [K02340; EC 2.7.7.7]
dnaX_1 (4412665_00243): DNA polymerase III subunit tau [K02341; EC 2.7.7.7]
polC_2 (4412665_01804): DNA polymerase III polC-type [K02342; EC 2.7.7.7]
ligA (4412665_01631): DNA ligase [K01972; EC 6.5.1.2]
